PpGpp biosynthesis in Sulfoacidibacillus thermotolerans

Class: Purine metabolism. Proteins placed by automatic annotation (unreviewed entries).

Sub-pathway: ppGpp from GTP
Step 1 of 2: GTP diphosphokinase (EC 2.7.6.5). Genes: BM613_03155 (A0A2U3DBD1)
  GTP + ATP = guanosine 3'-diphosphate 5'-triphosphate + AMP [RHEA:22088]
